acyl-[acyl-carrier protein] thioesterase pathway

Organism: Vitis vinifera
Source: GrapeCyc enzyme list, placed on PMN pathways by enzyme name (computationally predicted pathway/genome database)

Identifier: PWY-5142
Synonyms: acyl-ACP thioesterase pathway; acyl-[acp] thioesterase pathway
Pathway class: Fatty Acid and Lipid Biosynthesis
Linked pathways: a fatty acid -> long-chain fatty acid activation
Evidence in the reference record: computational

Summary (from the reference record of this pathway):
Acyl-ACP thioesterase releases free fatty acids from Acyl-ACPs, synthesized from de novo fatty acid biosynthesis (see fatty acid elongation -- saturated). The reaction terminates fatty acid biosynthesis. In plants, fatty acid biosynthesis occurs in the plastid and thus requires plastid-localized acyl-ACP thioesterases. The main products of acyl-ACP thioesterase are oleate (C18:0) and to a lesser extent palmitate (C16:0) in the vegetative tissues of all plants. The released free fatty acids are re-esterified to coenzyme A in the plastid envelope and exported out of plastid. There are two isoforms of acyl-ACP thioesterase, FatA and FatB. Substrate specificity of these isoforms determines the chain length and level of saturated fatty acids in plants. The highest activity of FatA is with C18:1-ACP. FatA has very low activities towards other acyl-ACPs when compared with C18:1-ACP. FatB has highest activity with C16:0-ACP. It also has significant high activity with C18:1-ACP, followed by C18:0-ACP and C16:1-ACP. Kinetics studies of FatA and FatB indicate that their substrate specificities with different acyl-ACPs came from the Kcat values, rather than from Km. Km values of the two isoforms with different substrates are similar, in the micromolar order. Domain swapping of FatA and FatB indicates the N-terminus of the isoforms determines their substrate specificities[PMID 12061798]. For those plants which predominantly accumulate medium-chain length saturated fatty acids in seeds, they evolved with specialized FatB and/or FatA thioesterases[PMID 11337402]. For example, laurate (12:0) is the predominant seed oil in coconut. Correspondingly, the medium-chain specific acyl-ACP thioesterase activity was detected in coconut seeds.

Reactions in order:
1. an acyl-[acyl-carrier protein] + H2O => a fatty acid + a soluble [acyl-carrier protein] + H+ (EC 3.1.2.14; RXN-7902)
   enzyme: acyl-[acp] thioesterase, encoded by Vitvi01g04072, Vitvi01g04073, Vitvi11g00393, Vitvi17g01339

Genes (4): Vitvi01g04072, Vitvi01g04073, Vitvi11g00393, Vitvi17g01339
